# Sulfur relay system - Novilysobacter luteus
KEGG pathway llz04122
Organism: Novilysobacter luteus (Prokaryotes > Bacteria > other Gammaproteobacteria > Novilysobacter)
Derived from the reference map by orthology, which does not show that the pathway is active here.
Class: Genetic Information Processing > Folding, sorting and degradation

## Genes
* sseB (LYB30171_01699): Putative thiosulfate sulfurtransferase SseB [K01011; EC 2.8.1.1, 2.8.1.2]
* mnmA (LYB30171_01408): tRNA-specific 2-thiouridylase MnmA [K00566; EC 2.8.1.13]
* glpE_2 (LYB30171_01341): Thiosulfate sulfurtransferase GlpE [K21147; EC 2.7.7.80, 2.7.7.-, 2.8.1.11, 2.8.1.-]
* LYB30171_00709: hypothetical protein [K03154]
